UMP biosynthesis via de novo pathway in Streptosporangium album

Class: Pyrimidine metabolism. Proteins placed by automatic annotation (unreviewed entries).

Sub-pathway: (S)-dihydroorotate from bicarbonate
Step 1 of 3: carbamoyl-phosphate synthase (glutamine-hydrolyzing) (EC 6.3.5.5); glutaminase (EC 3.5.1.2). Genes: carA (FHR32_005767, A0A7W7S093)
  hydrogencarbonate + L-glutamine + 2 ATP + H2O = carbamoyl phosphate + L-glutamate + 2 ADP + phosphate + 2 H(+) [RHEA:18633]
  L-glutamine + H2O = L-glutamate + NH4(+) [RHEA:15889]
Step 1 of 3: carbamoyl-phosphate synthase (glutamine-hydrolyzing) (EC 6.3.5.5); carbamoyl-phosphate synthase (ammonia) (EC 6.3.4.16). Genes: carB (FHR32_005768, A0A7W7S004)
  hydrogencarbonate + L-glutamine + 2 ATP + H2O = carbamoyl phosphate + L-glutamate + 2 ADP + phosphate + 2 H(+) [RHEA:18633]
  hydrogencarbonate + NH4(+) + 2 ATP = carbamoyl phosphate + 2 ADP + phosphate + 2 H(+) [RHEA:18029]
Step 2 of 3: aspartate carbamoyltransferase (EC 2.1.3.2). Genes: pyrB (FHR32_005765, A0A7W7S017)
  carbamoyl phosphate + L-aspartate = N-carbamoyl-L-aspartate + phosphate + H(+) [RHEA:20013]
Step 3 of 3: dihydroorotase (EC 3.5.2.3). Genes: pyrC (FHR32_005766, A0A7W7S009)
  (S)-dihydroorotate + H2O = N-carbamoyl-L-aspartate + H(+) [RHEA:24296]

Sub-pathway: orotate from (S)-dihydroorotate (quinone route)
Step 1 of 1: dihydroorotate dehydrogenase (quinone) (EC 1.3.5.2). Genes: pyrD (FHR32_002406, A0A7W7W8S6)
  (S)-dihydroorotate + a quinone = orotate + a quinol [RHEA:30187]

Sub-pathway: UMP from orotate
Step 1 of 2: orotate phosphoribosyltransferase (EC 2.4.2.10). Genes: pyrE (FHR32_003098, A0A7W7RV32)
  orotidine 5'-phosphate + diphosphate = orotate + 5-phospho-alpha-D-ribose 1-diphosphate [RHEA:10380]
Step 2 of 2: orotidine-5'-phosphate decarboxylase (EC 4.1.1.23). Genes: pyrF (FHR32_005771, A0A7W7S006)
  orotidine 5'-phosphate + H(+) = UMP + CO2 [RHEA:11596]

Not placed at a step:
Member. Genes: pyrD (FHR32_005770, A0A7W7S1D8)
  (S)-dihydroorotate + A = orotate + AH2 [RHEA:18073]
